Biotin biosynthesis in Cryptosporangium aurantiacum

Class: Cofactor biosynthesis. Proteins placed by automatic annotation (unreviewed entries).

Sub-pathway: 7,8-diaminononanoate from 8-amino-7-oxononanoate (SAM route)
Step 1 of 1: adenosylmethionine--8-amino-7-oxononanoate transaminase (EC 2.6.1.62). Genes: bioA (SAMN05443668_105402, A0A1M7QUB5)
  (8S)-8-amino-7-oxononanoate + S-adenosyl-L-methionine = S-adenosyl-4-methylsulfanyl-2-oxobutanoate + (7R,8S)-7,8-diammoniononanoate [RHEA:16861]

Sub-pathway: biotin from 7,8-diaminononanoate
Step 1 of 2: dethiobiotin synthase (EC 6.3.3.3). Genes: bioD (SAMN05443668_10554, A0A1M7QNA7)
  (7R,8S)-7,8-diammoniononanoate + CO2 + ATP = (4R,5S)-dethiobiotin + ADP + phosphate + 3 H(+) [RHEA:15805]
Step 2 of 2: biotin synthase (EC 2.8.1.6). Genes: bioB (SAMN05443668_10555, A0A1M7QMP9)
  (4R,5S)-dethiobiotin + (sulfur carrier)-SH + 2 reduced [2Fe-2S]-[ferredoxin] + 2 S-adenosyl-L-methionine = (sulfur carrier)-H + biotin + 2 5'-deoxyadenosine + 2 L-methionine + 2 oxidized [2Fe-2S]-[ferredoxin] [RHEA:22060]
